Methylglyoxal Metabolism in Thiobacillus denitrificans RG
Subsystem of EMBL GEMs Thiobacillus denitrificans RG, a genome-scale metabolic model of Thiobacillus denitrificans RG. It holds 4 reactions and 5 genes.
The model file names no subsystems; reactions are grouped by the subsystem or pathway that their identifiers have in BiGG, VMH, KEGG or MetaCyc, so a group may be only a fragment of its pathway.

1. Lacaldehyde reductase (R-propane-1,2-diol forming), EC 1.1.1.77
   H+ + D-Lactaldehyde + NADH ⇌ (R)-Propane-1,2-diol + NAD+  (cytosol)
   Genes: WP_059755548.1

2. Methylglyoxal synthase, EC 4.2.3.3
   Dihydroxyacetone phosphate → Methylglyoxal + Phosphate  (cytosol)
   Genes: none (spontaneous)

3. Lactoylglutathione lyase, EC 4.4.1.5
   Reduced glutathione + Methylglyoxal → (R)-S-Lactoylglutathione  (cytosol)
   Genes: WP_059753739.1 or WP_059756273.1

4. Hydroxyacylglutathione hydrolase, EC 3.1.2.6
   H2O + (R)-S-Lactoylglutathione → Reduced glutathione + H+ + D-Lactate  (cytosol)
   Genes: WP_059755060.1 or WP_059755884.1

Genes: WP_059755060.1, WP_059755884.1, WP_059755548.1, WP_059753739.1, WP_059756273.1